Lysine biosynthesis in Porifericola rhodea NBRC 107748

Genome GCF_030506305.1 (Bacteroidota); 10 of 12 orthologous groups present.

- MetL1, Aspartate kinase (COG0527; EC 2.7.2.4): PZB74_RS04610 (WP_302241162.1, 442 aa), PZB74_RS07445 (WP_302241839.1, 829 aa)
  L-aspartate + ATP = 4-phospho-L-aspartate + ADP
- Asd, Aspartate-semialdehyde dehydrogenase (COG0136; EC 1.2.1.11): PZB74_RS14960 (WP_302237424.1, 331 aa)
  L-aspartate 4-semialdehyde + phosphate + NADP(+) = 4-phospho-L-aspartate + NADPH + H(+)
- DapA, 4-hydroxy-tetrahydrodipicolinate synthase (COG0329; EC 4.3.3.7): PZB74_RS04565 (WP_302241153.1, 296 aa), PZB74_RS15585 (WP_302237711.1, 303 aa), PZB74_RS17995 (WP_302238554.1, 359 aa)
  L-aspartate 4-semialdehyde + pyruvate = (2S,4S)-4-hydroxy-2,3,4,5-tetrahydrodipicolinate + H2O + H(+)
- DapB, 4-hydroxy-tetrahydrodipicolinate reductase (COG0289; EC 1.17.1.8): PZB74_RS16025 (WP_302237904.1, 242 aa)
  (1) (S)-2,3,4,5-tetrahydrodipicolinate + NAD(+) + H2O = (2S,4S)-4-hydroxy-2,3,4,5-tetrahydrodipicolinate + NADH + H(+). (2) (S)-2,3,4,5-tetrahydrodipicolinate + NADP(+) + H2O = (2S,4S)-4-hydroxy-2,3,4,5-tetrahydrodipicolinate + NADPH + H(+)
- DapD, Tetrahydrodipicolinate N-succinyltransferase (COG2171; EC 2.3.1.117): PZB74_RS02520 (WP_302240504.1, 212 aa), PZB74_RS17805 (WP_302238516.1, 270 aa)
  (S)-2,3,4,5-tetrahydrodipicolinate + succinyl-CoA + H2O = (S)-2-succinylamino-6-oxoheptanedioate + CoA
- AbgB, N-acetyldiaminopimelate deacetylase (COG1473; EC 3.5.1.47): PZB74_RS05660 (WP_302242754.1, 437 aa), PZB74_RS05710 (WP_302241401.1, 479 aa), PZB74_RS13450 (WP_302236841.1, 396 aa), PZB74_RS13975 (WP_302237031.1, 478 aa), PZB74_RS17085 (WP_302238323.1, 440 aa), PZB74_RS17115 (WP_302238336.1, 382 aa), PZB74_RS18795 (WP_302238700.1, 442 aa)
  N-acetyl-(2S,6S)-2,6-diaminopimelate + H2O = (2S,6S)-2,6-diaminopimelate + acetate
- DapF, Diaminopimelate epimerase (COG0253; EC 5.1.1.7): PZB74_RS14060 (WP_302237057.1, 258 aa)
  (2S,6S)-2,6-diaminopimelate = meso-2,6-diaminopimelate
- LysA, Diaminopimelate decarboxylase (COG0019; EC 4.1.1.20): PZB74_RS07135 (WP_302241758.1, 404 aa), PZB74_RS12215 (WP_302236355.1, 379 aa)
  meso-2,6-diaminopimelate + H(+) = L-lysine + CO2
- LysX, LysW-2-aminoadipate ligase (COG0189; EC 6.3.2.43): PZB74_RS11585 (WP_302236107.1, 296 aa), PZB74_RS13945 (WP_302237018.1, 346 aa), PZB74_RS16110 (WP_302237934.1, 363 aa), PZB74_RS17705 (WP_302238497.1, 482 aa), PZB74_RS20085 (WP_302238985.1, 292 aa)
  [amino-group carrier protein]-C-terminal-L-glutamate + L-2-aminoadipate + ATP = [amino-group carrier protein]-C-terminal-N-(1,4-dicarboxybutan-1-yl)-L-glutamine + ADP + phosphate + H(+)
- Saccharopine reductase, EC 1.5.1.10 (COG1748): PZB74_RS06620 (WP_302241600.1, 450 aa), PZB74_RS12210 (WP_302236352.1, 408 aa)
Not found in this genome: ARO8 (COG1167), Lys2b (COG3320)
